Pentose phosphate pathway in Sulcia muelleri (strain DMIN)
Subsystem of Path2Models BMID000000141109, a genome-scale metabolic model of Sulcia muelleri (strain DMIN). It holds 5 reactions and 3 genes.
The model assigns no subsystems; reactions are grouped by the KEGG pathway of their KEGG reaction, so a group may be only a fragment of its pathway. Arrows are two-way because the pipeline did not curate directions.

reaction | equation | compartment | EC | gene rule | PMID
ATP:D-ribose-5-phosphate diphosphotransferase | H(+) + AMP + 5-phosphoribosyl diphosphate ⇌ ATP + D-ribose 5-phosphate | intracellular | 2.7.6.1 | DMIN_00270 or MetaCyc_GH69_27_MONOMER | -
alpha-D-Glucose 6-phosphate ketol-isomerase | alpha-D-glucose 6-phosphate(2-) ⇌ beta-D-glucose 6-phosphate(2-) | intracellular | 5.1.3.15, 5.3.1.9 | - | -
D-Fructose 6-phosphate:D-glyceraldehyde-3-phosphate glycolaldehyde transferase | D-xylulose 5-phosphate(2-) + D-erythrose 4-phosphate(2-) ⇌ D-glyceraldehyde 3-phosphate + beta-D-fructofuranose 6-phosphate(2-) | intracellular | 2.2.1.1 | - | -
D-fructose-1,6-bisphosphate D-glyceraldehyde-3-phosphate-lyase (glycerone-phosphate-forming) | D-fructofuranose 1,6-bisphosphate(4-) ⇌ D-glyceraldehyde 3-phosphate + glycerone phosphate | intracellular | 4.1.2.13 | - | -
D-Fructose-1,6-bisphosphate 1-phosphohydrolase | H2O + D-fructofuranose 1,6-bisphosphate(4-) ⇌ beta-D-fructofuranose 6-phosphate(2-) + phosphate | intracellular | 3.1.3.11 | MetaCyc_GH69_136_MONOMER | -

Genes: DMIN_00270, MetaCyc_GH69_27_MONOMER, MetaCyc_GH69_136_MONOMER